S-adenosyl-L-methionine biosynthesis in Aequorivita antarctica

Class: Amino-acid biosynthesis. Proteins placed by automatic annotation (unreviewed entries).

Sub-pathway: S-adenosyl-L-methionine from L-methionine
Step 1 of 1: methionine adenosyltransferase (EC 2.5.1.6). Genes: metK (ESU54_09710, A0A5C6YYY3)
  L-methionine + ATP + H2O = S-adenosyl-L-methionine + phosphate + diphosphate [RHEA:21080]
